XMP biosynthesis via de novo pathway in Ogataea arabinofermentans

Class: Purine metabolism. Proteins placed by automatic annotation (unreviewed entries).

Sub-pathway: XMP from IMP
Step 1 of 1: IMP dehydrogenase (EC 1.1.1.205). Genes: CANARDRAFT_238421 (A0A1E4SV00)
  IMP + NAD(+) + H2O = XMP + NADH + H(+) [RHEA:11708]
